# Alanine, aspartate and glutamate metabolism - Aeromicrobium yanjiei
KEGG pathway aef00250
Organism: Aeromicrobium yanjiei (Prokaryotes > Bacteria > Actinomycetota > Aeromicrobium)
Genes are placed on KEGG's reference pathway by orthology. The organism may not use every step.
Class: Metabolism > Amino acid metabolism

## GABA (gamma-Aminobutyrate) shunt (module M00027, complete in this genome)
Step 1: L-Glutamate => 4-Aminobutanoate. L-Glutamate <=> 4-Aminobutanoate + CO2 (R00261, EC 4.1.1.15). Catalysed by glutamate decarboxylase: GEV26_08420.
Step 2: 4-Aminobutanoate <=> Succinate semialdehyde. 4-Aminobutanoate + 2-Oxoglutarate <=> Succinate semialdehyde + L-Glutamate (R01648, EC 2.6.1.19). Catalysed by 4-aminobutyrate aminotransferase / (S)-3-amino-2-methylpropionate transaminase / 5-aminovalerate transaminase: gabT (GEV26_01035).
Step 3: Succinate semialdehyde => Succinate. Succinate semialdehyde + NAD+ + H2O <=> Succinate + NADH + H+ (R00713, EC 1.2.1.16, 1.2.1.24). Catalysed by succinate-semialdehyde dehydrogenase / glutarate-semialdehyde dehydrogenase: GEV26_01025, GEV26_01030, GEV26_03960; succinate-semialdehyde dehydrogenase: GEV26_03985. Alternatively: Succinate semialdehyde + NADP+ + H2O <=> Succinate + NADPH + H+ (R00714, EC 1.2.1.16, 1.2.1.79). Catalysed by succinate-semialdehyde dehydrogenase / glutarate-semialdehyde dehydrogenase: GEV26_01025, GEV26_01030, GEV26_03960; succinate-semialdehyde dehydrogenase: GEV26_03985.

## Further reactions
* L-Glutamate <=> Ammonia + 2-Oxoglutarate. L-Glutamate + NAD+ + H2O <=> 2-Oxoglutarate + Ammonia + NADH + H+ (R00243, EC 1.4.1.3). Catalysed by glutamate dehydrogenase (NAD(P)+): GEV26_03925.
* L-Glutamate <=> Ammonia + 2-Oxoglutarate. L-Glutamate + NADP+ + H2O <=> 2-Oxoglutarate + Ammonia + NADPH + H+ (R00248, EC 1.4.1.13, 1.4.1.3, 1.4.1.4). Catalysed by glutamate dehydrogenase (NAD(P)+): GEV26_03925; glutamate dehydrogenase (NADP+): GEV26_07500; glutamate synthase (NADPH) large chain: gltB (GEV26_07115); glutamate synthase (NADPH) small chain: gltD (GEV26_07120).
* L-Glutamine + 2-Oxoglutarate => L-Glutamate. 2 L-Glutamate + NADP+ <=> L-Glutamine + 2-Oxoglutarate + NADPH + H+ (R00114, EC 1.4.1.13). Catalysed by glutamate synthase (NADPH) large chain: gltB; glutamate synthase (NADPH) small chain: gltD.
* L-Glutamate => L-Glutamine. ATP + L-Glutamate + Ammonia <=> ADP + Orthophosphate + L-Glutamine (R00253, EC 6.3.1.2). Catalysed by glutamine synthetase: glnA (GEV26_06285), glnA (GEV26_06555), GEV26_02390, GEV26_07515.
* L-Glutamine => Ammonia + L-Glutamate. L-Glutamine + H2O <=> L-Glutamate + Ammonia (R00256, EC 3.5.1.2, 6.3.5.5). Catalysed by glutaminase: GEV26_08270; carbamoyl-phosphate synthase large subunit: carB (GEV26_10135); carbamoyl-phosphate synthase small subunit: carA (GEV26_10140); phosphoribosylformylglycinamidine synthase subunit PurQ / glutaminase: purQ (GEV26_01925).
* L-Glutamine => Carbamoyl phosphate. 2 ATP + L-Glutamine + HCO3- + H2O <=> 2 ADP + Orthophosphate + L-Glutamate + Carbamoyl phosphate (R00575, EC 6.3.5.5). Catalysed by carbamoyl-phosphate synthase large subunit: carB; carbamoyl-phosphate synthase small subunit: carA.
* L-Glutamine => D-Glucosamine 6-phosphate. L-Glutamine + D-Fructose 6-phosphate <=> L-Glutamate + D-Glucosamine 6-phosphate (R00768, EC 2.6.1.16). Catalysed by glutamine---fructose-6-phosphate transaminase (isomerizing): glmS (GEV26_14770).
* L-Glutamine => 5-Phosphoribosylamine. 5-Phosphoribosylamine + Diphosphate + L-Glutamate <=> L-Glutamine + 5-Phospho-alpha-D-ribose 1-diphosphate + H2O (R01072, EC 2.4.2.14). Catalysed by amidophosphoribosyltransferase: GEV26_02025.
* (S)-1-Pyrroline-5-carboxylate <=> L-Glutamate. (S)-1-Pyrroline-5-carboxylate + NAD+ + 2 H2O <=> L-Glutamate + NADH + H+ (R00707, EC 1.2.1.88). Catalysed by RHH-type transcriptional regulator, proline utilization regulon repressor / proline dehydrogenase / delta 1-pyrroline-5-carboxylate dehydrogenase: GEV26_07370.
* (S)-1-Pyrroline-5-carboxylate <=> L-Glutamate. (S)-1-Pyrroline-5-carboxylate + NADP+ + 2 H2O <=> L-Glutamate + NADPH + H+ (R00708, EC 1.2.1.88). Catalysed by RHH-type transcriptional regulator, proline utilization regulon repressor / proline dehydrogenase / delta 1-pyrroline-5-carboxylate dehydrogenase: GEV26_07370.
* L-Alanine <=> Pyruvate. L-Alanine + 2-Oxoglutarate <=> Pyruvate + L-Glutamate (R00258, EC 2.6.1.2). Catalysed by alanine-synthesizing transaminase: GEV26_06960.
* Pyruvate => L-Alanine. L-Alanine + NAD+ + H2O <=> Pyruvate + Ammonia + NADH + H+ (R00396, EC 1.4.1.1). Catalysed by alanine dehydrogenase: ald (GEV26_03060).
* L-Aspartate => Oxaloacetate. L-Aspartate + H2O + Oxygen <=> Oxaloacetate + Ammonia + Hydrogen peroxide (R00357, EC 1.4.3.16). Catalysed by L-aspartate oxidase: nadB (GEV26_12170).
* L-Aspartate => Fumarate. L-Aspartate <=> Fumarate + Ammonia (R00490, EC 4.3.1.1). Catalysed by aspartate ammonia-lyase: aspA (GEV26_11990).
* L-Aspartate <=> D-Aspartate (R00491, EC 5.1.1.13). Catalysed by aspartate racemase: GEV26_17150.
* L-Aspartate <=> L-Asparagine. ATP + L-Aspartate + L-Glutamine + H2O <=> AMP + Diphosphate + L-Asparagine + L-Glutamate (R00578, EC 6.3.5.4). Catalysed by asparagine synthase (glutamine-hydrolysing): GEV26_13745.
* L-Aspartate => N6-(1,2-Dicarboxyethyl)-AMP. GTP + IMP + L-Aspartate <=> GDP + Orthophosphate + N6-(1,2-Dicarboxyethyl)-AMP (R01135, EC 6.3.4.4). Catalysed by adenylosuccinate synthase: GEV26_01885.
* N6-(1,2-Dicarboxyethyl)-AMP => Fumarate. N6-(1,2-Dicarboxyethyl)-AMP <=> Fumarate + AMP (R01083, EC 4.3.2.2). Catalysed by adenylosuccinate lyase: GEV26_01895.
* L-Aspartate => N-Carbamoyl-L-aspartate. Carbamoyl phosphate + L-Aspartate <=> Orthophosphate + N-Carbamoyl-L-aspartate (R01397, EC 2.1.3.2). Catalysed by aspartate carbamoyltransferase catalytic subunit: GEV26_10150.
* L-Aspartate => N-(L-Arginino)succinate. ATP + L-Citrulline + L-Aspartate <=> AMP + Diphosphate + N-(L-Arginino)succinate (R01954, EC 6.3.4.5). Catalysed by argininosuccinate synthase: argG (GEV26_09975).
* N-(L-Arginino)succinate => Fumarate. N-(L-Arginino)succinate <=> Fumarate + L-Arginine (R01086, EC 4.3.2.1). Catalysed by argininosuccinate lyase: argH (GEV26_09940).

## Modules complete in this genome
* GABA (gamma-Aminobutyrate) shunt (M00027)
